Organism: Tenacibaculum dicentrarchi AY7486TD, genome GCA_001483385.1 (Bacteroidota); 5 of 8 orthologous groups of one pathway present.

- PlsC, 1-acyl-sn-glycerol-3-phosphate acyltransferase (COG0204; EC 2.3.1.51): AUW17_00650 (ALU73895.1, 243 aa), AUW17_00710 (ALU73905.1, 261 aa), AUW17_06135 (ALU74867.1, 183 aa), AUW17_06365 (ALU74908.1, 279 aa)
  a 1-acyl-sn-glycero-3-phosphate + an acyl-CoA = a 1,2-diacyl-sn-glycero-3-phosphate + CoA
- CdsA, CDP-diglyceride synthetase (COG0575; EC 2.7.7.41): AUW17_08970 (ALU75389.1, 267 aa)
  a 1,2-diacyl-sn-glycero-3-phosphate + CTP + H(+) = a CDP-1,2-diacyl-sn-glycerol + diphosphate
- Cls, Phosphatidylserine/phosphatidylglycerophosphate/cardiolipin synthase (COG1502; EC 2.7.8.8): AUW17_04590 (ALU74586.1, 256 aa)
  a CDP-1,2-diacyl-sn-glycerol + L-serine = a 1,2-diacyl-sn-glycero-3-phospho-L-serine + CMP + H(+)
- Psd, Phosphatidylserine decarboxylase (COG0688; EC 4.1.1.65): AUW17_02495 (ALU74204.1, 292 aa)
  a 1,2-diacyl-sn-glycero-3-phospho-L-serine + H(+) = a 1,2-diacyl-sn-glycero-3-phosphoethanolamine + CO2
- PgpB, Membrane-associated phospholipid phosphatase (COG0671; EC 3.1.3.27): AUW17_02990 (ALU74297.1, 185 aa)
  a 1,2-diacyl-sn-glycero-3-phospho-(1'-sn-glycero-3'-phosphate) + H2O = a 1,2-diacyl-sn-glycero-3-phospho-(1'-sn-glycerol) + phosphate
Not found in this genome: PlsB (COG2937), PgsA (COG0558), PgpA (COG1267)

Pathway or system: Phospholipid biosynthesis.
